Riboflavin biosynthesis in Hanseniaspora valbyensis NRRL Y-1626

Class: Cofactor biosynthesis. Proteins placed by automatic annotation (unreviewed entries).

Sub-pathway: 2-hydroxy-3-oxobutyl phosphate from D-ribulose 5-phosphate
Step 1 of 1: 3,4-dihydroxy-2-butanone-4-phosphate synthase (EC 4.1.99.12). Genes: HANVADRAFT_23064 (A0A1B7TGC5)
  D-ribulose 5-phosphate = (2S)-2-hydroxy-3-oxobutyl phosphate + formate + H(+) [RHEA:18457]
